Glycine, serine and threonine metabolism in unclassified Prevotella (metagenomic species pangenome msp_2090)
Subsystem of Gut microbiome atlas model msp_2090, a genome-scale metabolic model of unclassified Prevotella (metagenomic species pangenome msp_2090). It holds 11 reactions.
The model file names no subsystems; reactions are grouped by the subsystem or pathway that their identifiers have in BiGG, VMH, KEGG or MetaCyc, so a group may be only a fragment of its pathway.

1. ATP:L-aspartate 4-phosphotransferase, EC 2.7.2.4
   ATP + L-Aspartate + H+ <-> ADP + 4-Phospho-L-aspartate  (cytosol)

2. L-Aspartate-4-semialdehyde:NADP+ oxidoreductase (phosphorylating), EC 1.2.1.11
   NADP + Phosphate + L-Aspartate4-semialdehyde <-> NADPH + 4-Phospho-L-aspartate  (cytosol)

3. L-Serine:pyruvate aminotransferase, EC 2.6.1.51
   Pyruvate + L-Serine <-> L-Alanine + Hydroxypyruvate  (cytosol)

4. L-Serine:glyoxylate aminotransferase, EC 2.6.1.45
   Glyoxalate + L-Serine <-> Glycine + Hydroxypyruvate  (cytosol)

5. glycine:lipoylprotein oxidoreductase (decarboxylating and, EC 1.4.4.2
   Glycine + H+ + Lipoylprotein -> CO2 + S-Aminomethyldihydrolipoylprotein  (cytosol)

6. L-Threonine:NAD+ oxidoreductase, EC 1.1.1.103
   NADH + H+ + L-2-Amino-acetoacetate -> NAD + L-Threonine  (cytosol)

7. L-Homoserine:NADP+ oxidoreductase, EC 1.1.1.3
   NADPH + H+ + L-Aspartate4-semialdehyde -> NADP + L-Homoserine  (cytosol)

8. L-Serine hydro-lyase (adding indoleglycerol-phosphate), EC 4.2.1.20
   L-Serine + Indoleglycerol phosphate -> H2O + L-Tryptophan + Glyceraldehyde3-phosphate  (cytosol)

9. L-2,4-diaminobutyrate:2-oxoglutarate 4-aminotransferase, EC 2.6.1.76
   L-Glutamate + L-Aspartate4-semialdehyde <-> 2-Oxoglutarate + L-2,4-Diaminobutyrate  (cytosol)

10. L-2,4-diaminobutanoate carboxy-lyase, EC 4.1.1.86
   H+ + L-2,4-Diaminobutyrate -> CO2 + 1,3-Propanediamine  (cytosol)

11. CDPdiacylglycerol:L-serine 3-O-phosphatidyltransferase, EC 2.7.8.8
   L-Serine + CDP-diacylglycerol -> CMP + H+ + ps_BS  (cytosol)